AGORA2 Paeniclostridium sordellii SSCC18392: Reactions with no subsystem
Organism: Paeniclostridium sordellii SSCC18392
1 reaction.

reaction | equation | compartment | EC | gene rule | PMID
bio1 | 0.0030965 10-Formyltetrahydrofolate + 0.0030965 2-Demethylmenaquinone 8 + 0.0030965 5-Methyltetrahydrofolate + 0.0030965 acyl carrier protein + 0.025011 Peptidoglycan polymer (n subunits) + 0.0030965 Adenosylcobalamin + 0.42793 L-alanine + 0.0030965 S-Adenosyl-L-methionine + 0.2467 L-arginine + 0.20083 L-asparagine + 0.20083 L-aspartate + 40.1102 ATP + 0.0030965 calcium(2+) + 0.0030965 Chloride + 0.010648 cardiolipin (tetraoctadecanoyl, n-C18:0) + 0.010648 cardiolipin (14-methyl-hexadecanoyl, anteiso-C17) + 0.010648 cardiolipin (15-methyl-hexadecanoyl, iso-C17) + 0.0030965 CoA + 0.0030965 Co2+ + 0.084104 CTP + 0.0030965 Cu2+ + 0.076147 L-cysteine + 0.023277 dATP + 0.0087718 dCTP + 0.0087718 dGTP + DNA replication + 0.023277 dTTP + 0.0030965 FAD + 0.0030965 Fe2+ + 0.0030965 Fe3+ + 0.21909 L-glutamine + 0.21909 L-glutamate + 0.50987 Glycine + 0.001806 glycerol teichoic acid (n=45), linked, unsubstituted + 0.001806 glycerol teichoic acid (n=45), linked, D-ala substituted + 0.001806 glycerol teichoic acid (n=45), linked, glucose substituted + 0.0030965 Reduced glutathione + 0.13541 GTP + 35.5403 H2O + 0.079264 L-histidine + 0.2418 L-isoleucine + 0.0030965 potassium + 0.37539 L-leucine + 0.28544 L-lysine + 0.1278 L-methionine + 0.0030965 magnesium + 0.0030965 Mn2+ + 0.0030965 Menaquinone 8 + 0.0030965 NAD+ + 0.0030965 NADP+ + 0.010648 phosphatidylethanolamine (dioctadecanoyl, n-C18:0) + 0.010648 Phosphatidylethanolamine (14-methyl-hexadecanoyl, anteiso-C17) + 0.010648 Phosphatidylethanolamine (15-methyl-hexadecanoyl, iso-C17) + 0.010648 Phosphatidylglycerol (dioctadecanoyl, n-C18:0) + 0.010648 Phosphatidylglycerol (14-methyl-hexadecanoyl, anteiso-C17) + 0.010648 Phosphatidylglycerol (15-methyl-hexadecanoyl, iso-C17) + 0.15452 L-phenylalanine + 0.0030965 Protoheme + 0.18435 L-proline + Protein biosynthesis + 0.0030965 Putrescine + 0.0030965 Pyridoxal 5-phosphate + 0.0030965 Ubiquinone-8 + 0.0030965 Riboflavin + RNA transcription + 0.17946 L-serine + 0.0030965 Siroheme + 0.0030965 sulfate + 0.0030965 Spermidine + 0.001885 minor teichoic acid (acetylgalactosamine glucose phosphate, n=30) + 0.0030965 5,6,7,8-Tetrahydrofolate + 0.0030965 Thiamine diphosphate + 0.21107 L-threonine + 0.047202 L-tryptophan + 0.12068 L-tyrosine + 0.025011 Undecaprenyl diphosphate + 0.090832 UTP + 0.35223 L-valine + 0.0030965 Zinc → 0.025011 Peptidoglycan polymer (n-1 subunits) + 40 ADP + 0.0030965 apoprotein + Produced biomass + 0.0030965 Cobinamide + 0.0030965 5,6-Dimethylbenzimidazole + 40 H+ + 39.9969 phosphate + 0.48462 Diphosphate | cytoplasm | - | - | -